A pathway in Canis familiaris.

Steps of the pathway:
- INSR is converted to extracellular region (PMID 17167474)
- extracellular region leads to CREB1 [nucleus] (dashed line; PMID 22079269)
- extracellular region leads to FOXO1 [nucleus] (dashed line; PMID 22079269)
- CREB1 [nucleus] leads to CEBPB [extracellular region]
- FOXO1 [nucleus] inhibits PPARG [nucleus] (dashed line; PMID 22079269)
- PPARG [nucleus] leads to CEBPA [nucleus] (PMID 21807935, 22079269)
- PPARG [nucleus] leads to extracellular region (PMID 21807935)
- CEBPA [nucleus] leads to PPARG [nucleus] (PMID 21807935, 22079269)
- CEBPA [nucleus] stimulates extracellular region (PMID 21807935)
- Glucocorticoids leads to NR3C1 [nucleus] (dashed line; PMID 22079269)
- NR3C1 [nucleus] leads to CEBPD [extracellular region] (PMID 22079269)
- NR3C1 [nucleus] leads to PPARG [nucleus] (PMID 22079269)
- NRIP1 inhibits SLC2A4 (PMID 21193034)
- vesicle leads to MAPK8 (PMID 17167474)
- MAPK8 inhibits extracellular region (dashed line; PMID 17167474)
- ROS leads to MAPK8 (PMID 17167474)
- TWIST1 [nucleus] leads to PPARGC1A [nucleus] (PMID 22969750)
- extracellular region leads to CEBPA [nucleus] (PMID 21807935)
- extracellular region leads to PPARG [nucleus] (PMID 21807935)
- LPIN1 [nucleus] leads to PPARG [nucleus] (PMID 20530740)
- RXRA [nucleus] leads to PCK2 [nucleus] (PMID 7799943, 14739072)
- PCK2 [nucleus] stimulates mitochondria (with PPARGC1A [nucleus]; PMID 7799943, 22969750)
- NRIP1 [nucleus] inhibits extracellular region (PMID 21193034)

Also drawn, without a connecting line: IRS1 [extracellular region]; IRS2 [extracellular region]; TNF [extracellular region]; IL6 [extracellular region]; LEP [extracellular region]; ADIPOQ [extracellular region]

Gene products (22): INSR, RXRA, LPIN1, PCK2, CEBPA, SLC2A4, PPARG, CREB1, CEBPB, CEBPD, NR3C1, NRIP1, IRS1, IRS2, ADIPOQ, LEP, MAPK8, FOXO1, TWIST1, PPARGC1A, TNF, IL6

Small molecules: Glucocorticoids (CHEBI:24261)

This is the pathway: Transcription factor regulation in adipogenesis
Canis familiaris pathway, WikiPathways WP3599
This pathway was inferred from Homo sapiens pathway WP3599.gpml (WP3599_r137975) with a 86.0% conversion rate.
Classified as: signaling pathway pertinent to development; fat cell

The transcription factors involved in adipogenesis are shown in the current pathway. Adipogensis is the biological proces of cell differentation in which preadipocytes are converted into adipocytes. 

Proteins on this pathway have targeted assays available via the CPTAC Assay Portal.

Diagram labels: Mitochondria; Lipids/FA oxidation; Lipids; Nucleus; Genes involved in: Mitochondrial uncoupling FA Beta-oxidation Oxidative phosphorylation TCA cycle Glycolysis; Adipocyte Secretory Products
Literature for components:
- INSR: PMID 17167474
- RXRA: PMID 7799943, 14739072
- LPIN1: PMID 20530740
- PCK2: PMID 7799943, 14739072
- CEBPA: PMID 21807935, 22079269
- SLC2A4: PMID 21193034
- PPARG: PMID 21807935, 22079269, 7799943, 14739072
- CREB1: PMID 22079269
- NR3C1: PMID 22079269
- NRIP1: PMID 21193034
- MAPK8: PMID 17167474
- FOXO1: PMID 22079269
- TWIST1: PMID 22969750
- PPARGC1A: PMID 22969750
References:
- Tontonoz P et al. (1995) PPAR gamma 2 regulates adipose expression of the phosphoenolpyruvate carboxykinase gene. Mol Cell Biol. PMID 7799943
- Lowe CE et al. (2011) Adipogenesis at a glance. J Cell Sci. PMID 21807935
- Siersbæk R et al. (2012) Transcriptional networks and chromatin remodeling controlling adipogenesis. Trends Endocrinol Metab. PMID 22079269
- Rosell M et al. (2011) Role of nuclear receptor corepressor RIP140 in metabolic syndrome. Biochim Biophys Acta. PMID 21193034
- Miranda M et al. (2010) Lpin1 in human visceral and subcutaneous adipose tissue: similar levels but different associations with lipogenic and lipolyticgenes. Am J Physiol Endocrinol Metab. PMID 20530740
- Hotamisligil GS (2006) Inflammation and metabolic disorders. Nature. PMID 17167474
- Beale EG et al. (2003) Regulation of cytosolic phosphoenolpyruvate carboxykinase gene expression in adipocytes. Biochimie. PMID 14739072
- Dobrian AD (2012) A tale with a Twist: a developmental gene with potential relevance for metabolic dysfunction and inflammation in adipose tissue. Front Endocrinol (Lausanne). PMID 22969750